One subsystem of AGORA2 Paeniclostridium sordellii W2945, a genome-scale metabolic model of Paeniclostridium sordellii W2945, version 2.01: 22 reactions and 17 genes.
Reactions are grouped by the subsystem they have in other AGORA2 strains.

reaction | equation | compartment | EC | gene rule | PMID
4-amino-4-deoxychorismate synthase | chorismate + L-glutamine -> 4-amino-4-deoxychorismate + L-glutamate | cytoplasm | 2.6.1.85 | Paeniclostridium_sordellii_W2945__.RAST.CDS.930 or Paeniclostridium_sordellii_W2945__.RAST.CDS.517 or Paeniclostridium_sordellii_W2945__.RAST.CDS.931 | -
4-aminobenzoate synthase | 4-amino-4-deoxychorismate -> 4-Aminobenzoate + H+ + Pyruvate | cytoplasm | 4.1.3.38 | Paeniclostridium_sordellii_W2945__.RAST.CDS.932 | -
dihydropteroate synthase | 2-Amino-4-hydroxy-6-hydroxymethyl-7,8-dihydropteridine + 4-Aminobenzoate -> Dihydropteroate + H2O | cytoplasm | 2.5.1.15 | Paeniclostridium_sordellii_W2945__.RAST.CDS.935 | -
dihydrofolate synthase | ATP + Dihydropteroate + L-glutamate -> ADP + 7,8-Dihydrofolate + H+ + phosphate | cytoplasm | 6.3.2.12 | Paeniclostridium_sordellii_W2945__.RAST.CDS.3011 and Paeniclostridium_sordellii_W2945__.RAST.CDS.3011 | -
dihydrofolate reductase | 7,8-Dihydrofolate + NADP+ <-> Folate + NADPH | cytoplasm | 1.5.1.3 | Paeniclostridium_sordellii_W2945__.RAST.CDS.623 | -
Dihydrofolate Reductase | 7,8-Dihydrofolate + H+ + NADPH <-> NADP+ + 5,6,7,8-Tetrahydrofolate | cytoplasm | 1.5.1.3 | Paeniclostridium_sordellii_W2945__.RAST.CDS.623 | -
TetrahydrofolateL-glutamate gamma-ligase (ADP-forming) | ATP + L-glutamate + 5,6,7,8-Tetrahydrofolate -> ADP + H+ + phosphate + Tetrahydrofolyl-[Glu](2) | cytoplasm | 6.3.2.17 | Paeniclostridium_sordellii_W2945__.RAST.CDS.3011 and Paeniclostridium_sordellii_W2945__.RAST.CDS.3011 | -
Formate-Tetrahydrofolate Ligase | ATP + Formate + 5,6,7,8-Tetrahydrofolate -> 10-Formyltetrahydrofolate + ADP + phosphate | cytoplasm | 6.3.2.17 | Paeniclostridium_sordellii_W2945__.RAST.CDS.3165 | -
Folylpolyglutamate Synthetase (10Fthf) | 10-Formyltetrahydrofolate + ATP + 4 L-glutamate -> 10-formyltetrahydrofolate-[Glu](5) + ADP + 3 H2O + H+ + phosphate | cytoplasm | 6.3.2.17 | Paeniclostridium_sordellii_W2945__.RAST.CDS.3011 and Paeniclostridium_sordellii_W2945__.RAST.CDS.3011 | -
Methenyltetrahydrofolate Cyclohydrolase | H2O + 5,10-Methenyltetrahydrofolate <-> 10-Formyltetrahydrofolate + H+ | cytoplasm | 3.5.4.9 | Paeniclostridium_sordellii_W2945__.RAST.CDS.3165 or (Paeniclostridium_sordellii_W2945__.RAST.CDS.3163 and Paeniclostridium_sordellii_W2945__.RAST.CDS.3163) | -
Glutamate formiminotransferase (EC 2.1.2.5) @ Glutamate formyltransferase | 5-Formiminotetrahydrofolate + L-glutamate <-> N-Formimidoyl-L-glutamate + H+ + 5,6,7,8-Tetrahydrofolate | cytoplasm | 2.1.2.5 | Paeniclostridium_sordellii_W2945__.RAST.CDS.90 | -
dihydropteroate synthase | 2-Amino-4-hydroxy-6-hydroxymethyl-7,8-dihydropteridine diphosphate + 4-Aminobenzoate -> Dihydropteroate + Diphosphate | cytoplasm | 2.5.1.15 | Paeniclostridium_sordellii_W2945__.RAST.CDS.935 | -
dihydroneopterin aldolase | Dihydroneopterin -> 2-Amino-4-hydroxy-6-hydroxymethyl-7,8-dihydropteridine + glycolaldehyde | cytoplasm | 4.1.2.25 | Paeniclostridium_sordellii_W2945__.RAST.CDS.936 | -
2-amino-4-hydroxy-6-hydroxymethyldihydropteridine diphosphokinase | 2-Amino-4-hydroxy-6-hydroxymethyl-7,8-dihydropteridine + ATP -> 2-Amino-4-hydroxy-6-hydroxymethyl-7,8-dihydropteridine diphosphate + AMP + H+ | cytoplasm | 2.7.6.3 | Paeniclostridium_sordellii_W2945__.RAST.CDS.937 | -
Formiminotetrahydrofolate Cyclodeaminase (Ec 4.3.1.4) | 5-Formiminotetrahydrofolate + 2 H+ <-> 5,10-Methenyltetrahydrofolate + Ammonium | cytoplasm | 3.2.1.18 | Paeniclostridium_sordellii_W2945__.RAST.CDS.92 or Paeniclostridium_sordellii_W2945__.RAST.CDS.3164 | -
Methylenetetrahydrofolate Dehydrogenase (NADP) | 5,10-Methylenetetrahydrofolate + NADP+ <-> 5,10-Methenyltetrahydrofolate + NADPH | cytoplasm | 1.5.1.5 | Paeniclostridium_sordellii_W2945__.RAST.CDS.3163 and Paeniclostridium_sordellii_W2945__.RAST.CDS.3163 | -
5-Formethyltetrahydrofolate Cyclo-Ligase | 5-formyltetrahydrofolate(2-) + ATP -> ADP + 5,10-Methenyltetrahydrofolate + phosphate | cytoplasm | 6.3.3.2 | Paeniclostridium_sordellii_W2945__.RAST.CDS.2597 | -
methylenetetrahydrofolate reductase NADPH2 | 5-Methyltetrahydrofolate + NADP+ <-> 2 H+ + 5,10-Methylenetetrahydrofolate + NADPH | cytoplasm | 1.5.1.20 | Paeniclostridium_sordellii_W2945__.RAST.CDS.3161 | -
GTP 7, 8-8, 9-Dihydrolase | GTP + H2O -> Formamidopyrimidine nucleoside triphosphate | cytoplasm | 3.5.4.16 | Paeniclostridium_sordellii_W2945__.RAST.CDS.934 | -
Formamidopyrimidine Nucleoside Triphosphate 7, 8-8, 9-Dihydrolase | Formamidopyrimidine nucleoside triphosphate + H2O -> 2,5-Diaminopyrimidine nucleoside triphosphate + Formate + H+ | cytoplasm | 3.5.4.16 | Paeniclostridium_sordellii_W2945__.RAST.CDS.934 | -
GTP 7, 8-8, 9-Dihydrolase | 2,5-Diaminopyrimidine nucleoside triphosphate -> 2,5-Diamino-6-(5-triphosphoryl-3,4-trihydroxy-2-oxopentyl)- amino-4-oxopyrimidine | cytoplasm | 3.5.4.16 | Paeniclostridium_sordellii_W2945__.RAST.CDS.934 | -
2-Amino-4-Hydroxy-6- (Erythro-1, 2, 3-Trihydroxypropyl) Dihydropteridine Triphosphate 7, 8-8, 9-Dihydrolase | 7,8-dihydroneopterin 3-triphosphate(4-) + H2O -> 2,5-Diamino-6-(5-triphosphoryl-3,4-trihydroxy-2-oxopentyl)- amino-4-oxopyrimidine | cytoplasm | 3.5.4.16 | Paeniclostridium_sordellii_W2945__.RAST.CDS.934 | -

Genes: Paeniclostridium_sordellii_W2945__.RAST.CDS.932, Paeniclostridium_sordellii_W2945__.RAST.CDS.930, Paeniclostridium_sordellii_W2945__.RAST.CDS.517, Paeniclostridium_sordellii_W2945__.RAST.CDS.931, Paeniclostridium_sordellii_W2945__.RAST.CDS.623, Paeniclostridium_sordellii_W2945__.RAST.CDS.3011, Paeniclostridium_sordellii_W2945__.RAST.CDS.936, Paeniclostridium_sordellii_W2945__.RAST.CDS.935, Paeniclostridium_sordellii_W2945__.RAST.CDS.92, Paeniclostridium_sordellii_W2945__.RAST.CDS.3164, Paeniclostridium_sordellii_W2945__.RAST.CDS.2597, Paeniclostridium_sordellii_W2945__.RAST.CDS.3165, Paeniclostridium_sordellii_W2945__.RAST.CDS.90, Paeniclostridium_sordellii_W2945__.RAST.CDS.937, Paeniclostridium_sordellii_W2945__.RAST.CDS.3161, Paeniclostridium_sordellii_W2945__.RAST.CDS.3163, Paeniclostridium_sordellii_W2945__.RAST.CDS.934

Subsystem: Folate metabolism